# Fatty acid degradation - Nitrosospira lacus
KEGG pathway nlc00071
Organism: Nitrosospira lacus (Prokaryotes > Bacteria > Betaproteobacteria > Nitrosospira)
The steps and any description are KEGG's general ones. This genome's genes are matched to them by orthology.
Class: Metabolism > Lipid metabolism

beta-Oxidation (module M00087, partly present)
(1) Palmitoyl-CoA => trans-Hexadec-2-enoyl-CoA. Palmitoyl-CoA + FAD <=> trans-Hexadec-2-enoyl-CoA + FADH2 (R01279, EC 1.3.99.-). Catalysed by acyl-CoA dehydrogenase: fadE (EBAPG3_002350).
(2) trans-Hexadec-2-enoyl-CoA <=> (S)-3-Hydroxyhexadecanoyl-CoA. Reaction R04738. No gene is listed for this step.
(3) (S)-3-Hydroxyhexadecanoyl-CoA <=> 3-Oxopalmitoyl-CoA. (S)-3-Hydroxyhexadecanoyl-CoA + NAD+ <=> 3-Oxopalmitoyl-CoA + NADH + H+ (R04737, EC 1.1.1.35). Catalysed by 3-hydroxyacyl-CoA dehydrogenase: EBAPG3_002365.
(4) 3-Oxopalmitoyl-CoA <=> Tetradecanoyl-CoA + Acetyl-CoA. Tetradecanoyl-CoA + Acetyl-CoA <=> CoA + 3-Oxopalmitoyl-CoA (R03991, EC 2.3.1.16). Catalysed by acetyl-CoA acyltransferase: EBAPG3_002370.
(5) Tetradecanoyl-CoA => trans-Tetradec-2-enoyl-CoA. Tetradecanoyl-CoA + FAD <=> trans-Tetradec-2-enoyl-CoA + FADH2 (R03990, EC 1.3.99.-). Catalysed by acyl-CoA dehydrogenase: fadE.
(6) trans-Tetradec-2-enoyl-CoA <=> (S)-3-Hydroxytetradecanoyl-CoA. Reaction R04740. No gene is listed for this step.
(7) (S)-3-Hydroxytetradecanoyl-CoA <=> 3-Oxotetradecanoyl-CoA. (S)-3-Hydroxytetradecanoyl-CoA + NAD+ <=> 3-Oxotetradecanoyl-CoA + NADH (R04739, EC 1.1.1.35). Catalysed by 3-hydroxyacyl-CoA dehydrogenase: EBAPG3_002365.
(8) 3-Oxotetradecanoyl-CoA <=> Lauroyl-CoA + Acetyl-CoA. Lauroyl-CoA + Acetyl-CoA <=> CoA + 3-Oxotetradecanoyl-CoA (R03858, EC 2.3.1.16). Catalysed by acetyl-CoA acyltransferase: EBAPG3_002370.
(9) Lauroyl-CoA => 2-trans-Dodecenoyl-CoA. Lauroyl-CoA + FAD <=> 2-trans-Dodecenoyl-CoA + FADH2 (R03857, EC 1.3.99.-). Catalysed by acyl-CoA dehydrogenase: fadE.
(10) 2-trans-Dodecenoyl-CoA <=> (S)-3-Hydroxydodecanoyl-CoA. Reaction R04170. No gene is listed for this step.
(11) (S)-3-Hydroxydodecanoyl-CoA <=> 3-Oxododecanoyl-CoA. (S)-3-Hydroxydodecanoyl-CoA + NAD+ <=> 3-Oxododecanoyl-CoA + NADH + H+ (R04741, EC 1.1.1.35). Catalysed by 3-hydroxyacyl-CoA dehydrogenase: EBAPG3_002365.
(12) 3-Oxododecanoyl-CoA <=> Decanoyl-CoA + Acetyl-CoA. Decanoyl-CoA + Acetyl-CoA <=> CoA + 3-Oxododecanoyl-CoA (R04742, EC 2.3.1.16). Catalysed by acetyl-CoA acyltransferase: EBAPG3_002370.
(13) Decanoyl-CoA => trans-Dec-2-enoyl-CoA. Decanoyl-CoA + FAD <=> trans-Dec-2-enoyl-CoA + FADH2 (R04754, EC 1.3.99.-). Catalysed by acyl-CoA dehydrogenase: fadE.
(14) trans-Dec-2-enoyl-CoA <=> (S)-Hydroxydecanoyl-CoA. Reaction R04744. No gene is listed for this step.
(15) (S)-Hydroxydecanoyl-CoA <=> 3-Oxodecanoyl-CoA. (S)-Hydroxydecanoyl-CoA + NAD+ <=> 3-Oxodecanoyl-CoA + NADH + H+ (R04743, EC 1.1.1.35). Catalysed by 3-hydroxyacyl-CoA dehydrogenase: EBAPG3_002365.
(16) 3-Oxodecanoyl-CoA <=> Octanoyl-CoA + Acetyl-CoA. Octanoyl-CoA + Acetyl-CoA <=> CoA + 3-Oxodecanoyl-CoA (R03778, EC 2.3.1.16). Catalysed by acetyl-CoA acyltransferase: EBAPG3_002370.
(17) Octanoyl-CoA => trans-Oct-2-enoyl-CoA. Octanoyl-CoA + FAD <=> trans-Oct-2-enoyl-CoA + FADH2 (R03777, EC 1.3.99.-). Catalysed by acyl-CoA dehydrogenase: fadE.
(18) trans-Oct-2-enoyl-CoA <=> (S)-3-Hydroxyoctanoyl-CoA. Reaction R04746. No gene is listed for this step.
(19) (S)-3-Hydroxyoctanoyl-CoA <=> 3-Oxooctanoyl-CoA. (S)-3-Hydroxyoctanoyl-CoA + NAD+ <=> 3-Oxooctanoyl-CoA + NADH + H+ (R04745, EC 1.1.1.35). Catalysed by 3-hydroxyacyl-CoA dehydrogenase: EBAPG3_002365.
(20) 3-Oxooctanoyl-CoA <=> Hexanoyl-CoA + Acetyl-CoA. Hexanoyl-CoA + Acetyl-CoA <=> CoA + 3-Oxooctanoyl-CoA (R04747, EC 2.3.1.16). Catalysed by acetyl-CoA acyltransferase: EBAPG3_002370.
(21) Hexanoyl-CoA => trans-Hex-2-enoyl-CoA. Hexanoyl-CoA + FAD <=> trans-Hex-2-enoyl-CoA + FADH2 (R04751, EC 1.3.99.-). Catalysed by acyl-CoA dehydrogenase: fadE.
(22) trans-Hex-2-enoyl-CoA <=> (S)-Hydroxyhexanoyl-CoA. Reaction R04749. No gene is listed for this step.
(23) (S)-Hydroxyhexanoyl-CoA <=> 3-Oxohexanoyl-CoA. (S)-Hydroxyhexanoyl-CoA + NAD+ <=> 3-Oxohexanoyl-CoA + NADH + H+ (R04748, EC 1.1.1.35). Catalysed by 3-hydroxyacyl-CoA dehydrogenase: EBAPG3_002365.
(24) 3-Oxohexanoyl-CoA <=> Butanoyl-CoA + Acetyl-CoA. Acetyl-CoA + Butanoyl-CoA <=> CoA + 3-Oxohexanoyl-CoA (R01177, EC 2.3.1.16). Catalysed by acetyl-CoA acyltransferase: EBAPG3_002370.
(25) Butanoyl-CoA => Crotonoyl-CoA. Butanoyl-CoA + FAD <=> FADH2 + Crotonoyl-CoA (R01175, EC 1.3.99.-). Catalysed by acyl-CoA dehydrogenase: fadE.
(26) Crotonoyl-CoA <=> (S)-3-Hydroxybutanoyl-CoA. Reaction R03026. No gene is listed for this step.
(27) (S)-3-Hydroxybutanoyl-CoA <=> Acetoacetyl-CoA. (S)-3-Hydroxybutanoyl-CoA + NAD+ <=> Acetoacetyl-CoA + NADH + H+ (R01975, EC 1.1.1.35). Catalysed by 3-hydroxyacyl-CoA dehydrogenase: EBAPG3_002365.
(28) Acetoacetyl-CoA <=> Acetyl-CoA. 2 Acetyl-CoA <=> CoA + Acetoacetyl-CoA (R00238, EC 2.3.1.16). Catalysed by acetyl-CoA acyltransferase: EBAPG3_002370.

Further reactions
* Hexadecanoic acid <=> Palmitoyl-CoA. ATP + Hexadecanoic acid + CoA <=> AMP + Palmitoyl-CoA + Diphosphate (R01280, EC 6.2.1.3). Catalysed by long-chain-fatty-acid---CoA ligase: EBAPG3_002355.
* Primary alcohol <=> Aldehyde. Primary alcohol + NAD+ <=> Aldehyde + NADH + H+ (R00623, EC 1.1.1.1). Catalysed by S-(hydroxymethyl)glutathione dehydrogenase / alcohol dehydrogenase: EBAPG3_014565; alcohol dehydrogenase, propanol-preferring: EBAPG3_007040.
* Aldehyde <=> Fatty acid. Aldehyde + NAD+ + H2O <=> Fatty acid + NADH + H+ (R00631, EC 1.2.1.3). Catalysed by aldehyde dehydrogenase (NAD+): EBAPG3_008575.
* Oxidized rubredoxin => Reduced rubredoxin. 2 Reduced rubredoxin + NAD+ + H+ <=> 2 Oxidized rubredoxin + NADH (R02000, EC 1.18.1.1). Catalysed by rubredoxin---NAD+ reductase: EBAPG3_001890.

Modules complete in this genome
* beta-Oxidation, acyl-CoA synthesis (M00086)
